L-arginine biosynthesis in Qipengyuania oceanensis

Class: Amino-acid biosynthesis. Proteins placed by automatic annotation (unreviewed entries).

Sub-pathway: N(2)-acetyl-L-ornithine from L-glutamate
Step 1 of 4: amino-acid N-acetyltransferase (EC 2.3.1.1); glutamate N-acetyltransferase (EC 2.3.1.35). Genes: argJ (GRI48_00590, A0A844YC03)
  L-glutamate + acetyl-CoA = N-acetyl-L-glutamate + CoA + H(+) [RHEA:24292]
  N(2)-acetyl-L-ornithine + L-glutamate = N-acetyl-L-glutamate + L-ornithine [RHEA:15349]
Step 2 of 4: acetylglutamate kinase (EC 2.7.2.8). Genes: argB (GRI48_09915, A0A844YHB9)
  N-acetyl-L-glutamate + ATP = N-acetyl-L-glutamyl 5-phosphate + ADP [RHEA:14629]
Step 3 of 4: N-acetyl-gamma-glutamyl-phosphate reductase (EC 1.2.1.38). Genes: argC (GRI48_05170, A0A844YD02)
  N-acetyl-L-glutamate 5-semialdehyde + phosphate + NADP(+) = N-acetyl-L-glutamyl 5-phosphate + NADPH + H(+) [RHEA:21588]
Step 4 of 4: acetylornithine transaminase (EC 2.6.1.11). Genes: argD (GRI48_09340, A0A844YHL6)
  N(2)-acetyl-L-ornithine + 2-oxoglutarate = N-acetyl-L-glutamate 5-semialdehyde + L-glutamate [RHEA:18049]

Sub-pathway: carbamoyl phosphate from bicarbonate
Step 1 of 1: carbamoyl-phosphate synthase (glutamine-hydrolyzing) (EC 6.3.5.5). Genes: carA (GRI48_01195, A0A844Y9R6)
  hydrogencarbonate + L-glutamine + 2 ATP + H2O = carbamoyl phosphate + L-glutamate + 2 ADP + phosphate + 2 H(+) [RHEA:18633]
  L-glutamine + H2O = L-glutamate + NH4(+) [RHEA:15889]
Step 1 of 1: carbamoyl-phosphate synthase (glutamine-hydrolyzing) (EC 6.3.5.5); carbamoyl-phosphate synthase (ammonia) (EC 6.3.4.16). Genes: carB (GRI48_01205, A0A844YEY0)
  hydrogencarbonate + L-glutamine + 2 ATP + H2O = carbamoyl phosphate + L-glutamate + 2 ADP + phosphate + 2 H(+) [RHEA:18633]
  hydrogencarbonate + NH4(+) + 2 ATP = carbamoyl phosphate + 2 ADP + phosphate + 2 H(+) [RHEA:18029]

Sub-pathway: L-arginine from L-ornithine and carbamoyl phosphate
Step 2 of 3: argininosuccinate synthase (EC 6.3.4.5). Genes: argG (GRI48_03095, A0A844YF60)
  L-citrulline + L-aspartate + ATP = 2-(N(omega)-L-arginino)succinate + AMP + diphosphate + H(+) [RHEA:10932]
Step 3 of 3: argininosuccinate lyase (EC 4.3.2.1). Genes: argH (GRI48_10610, A0A844YI93)
  2-(N(omega)-L-arginino)succinate = fumarate + L-arginine [RHEA:24020]
